1867263.3 (emmamglass/ProbioticsAndWomensHealth): Glycolysis / Gluconeogenesis
Organism: Elizabethkingia occulta
27 reactions and 41 genes.
The model file names no subsystems; reactions are grouped by the subsystem or pathway that their identifiers have in BiGG, VMH, KEGG or MetaCyc, so a group may be only a fragment of its pathway.
Identifiers like elb:VO54_03777 are KEGG genes, often of other species, which seem to stand in for this genome's matching genes.

1. ATP:alpha-D-glucose 6-phosphotransferase (rxn38359_c), EC 2.7.1.1, 2.7.1.2
   ATP + ALPHA-D-GLUCOSE <-> 6-O-phosphonato-alpha-D-glucopyranose + ADP + H+  (cytosol)
   Genes: elb:VO54_03777 or myl:C3E77_01360 or ego:BBD34_07880 or elb:VO54_02164

2. RXN-6182 (rxn38399_c), EC 5.3.1.9
   6-O-phosphonato-alpha-D-glucopyranose <-> 6-O-phosphonato-beta-D-fructofuranose  (cytosol)
   Genes: ego:BBD34_08500

3. 6-phosphofructokinase (rxn38004_c), EC 2.7.1.11
   ATP + 6-O-phosphonato-beta-D-fructofuranose <-> 1,6-di-O-phosphonato-beta-D-fructofuranose + ADP + H+  (cytosol)
   Genes: ego:BBD34_12545

4. 1,6-Diphosphofructose aldolase (rxn38097_c), EC 4.1.2.13
   1,6-di-O-phosphonato-beta-D-fructofuranose <-> Glycerone-phosphate + Glyceraldehyde3-phosphate  (cytosol)
   Genes: elz:FCS00_11190

5. Triosephosphate Isomerase (rxn33035_c), EC 5.3.1.1
   Glyceraldehyde3-phosphate <-> Glycerone-phosphate  (cytosol)
   Genes: ego:BBD34_15265

6. 3-phosphoglyceraldehyde dehydrogenase (rxn38113_c), EC 1.2.1.12, 1.2.1.59
   NAD + Phosphate + Glyceraldehyde3-phosphate <-> 1,3-Bisphospho-D-glycerate + NADH + H+  (cytosol)
   Genes: eao:BD94_0725

7. 3-PGK (rxn38257_c), EC 2.7.2.3
   ATP + 3-Phosphoglycerate <-> ADP + 1,3-Bisphospho-D-glycerate  (cytosol)
   Genes: elz:FCS00_10735

8. D-fructose 1,6-diphosphatase (rxn30665_c), EC 3.1.3.11
   H2O + 1,6-di-O-phosphonato-beta-D-fructofuranose <-> Phosphate + 6-O-phosphonato-beta-D-fructofuranose  (cytosol)
   Genes: elb:VO54_03507

9. Phosphoglucomutase (rxn33867_c), EC 5.4.2.2, 5.4.2.5
   Glucose-1-phosphate <-> D-glucose-6-phosphate  (cytosol)
   Genes: scou:SCORR_v1c07590 or emn:M876_10175

10. Glucose-6-Phosphate Isomerase (rxn34220_c), EC 5.1.3.15, 5.3.1.9
   D-glucose-6-phosphate <-> beta-D-Glucose 6-phosphate  (cytosol)
   Genes: splb:SFPGR_17730 or ego:BBD34_08500

11. Glucokinase (rxn33404_c), EC 2.7.1.1, 2.7.1.2
   ATP + beta-D-Glucose <-> beta-D-Glucose 6-phosphate + ADP + H+  (cytosol)
   Genes: elb:VO54_03777 or myl:C3E77_01360 or ego:BBD34_07880 or elb:VO54_02164

12. Glucose-6-Phosphate Isomerase (rxn33486_c), EC 5.3.1.9
   beta-D-Glucose 6-phosphate <-> D-fructose-6-phosphate  (cytosol)
   Genes: ego:BBD34_08500

13. ATP:oxaloacetate carboxy-lyase (transphosphorylating) (rxn35519_c), EC 4.1.1.49
   ATP + Oxaloacetate <-> Phosphoenolpyruvate + ADP + CO2  (cytosol)
   Genes: ego:BBD34_07915

14. ATP:pyruvate 2-O-phosphotransferase (rxn35242_c), EC 2.7.1.40
   ADP + Phosphoenolpyruvate + H+ <-> ATP + Pyruvate  (cytosol)
   Genes: elb:VO54_02260 or mlp:MLM_2537

15. pyruvate dehydrogenase E1 component alpha subunit (rxn31361_c), EC 1.2.4.1, 2.2.1.6, 4.1.1.1
   Pyruvate + TPP + H+ -> CO2 + 2-Hydroxyethyl-ThPP  (cytosol)
   Genes: elz:FCS00_14105 or emn:M876_01180 or ego:BBD34_18245 or emn:M876_14240

16. 2-(alpha-Hydroxyethyl)thiamine diphosphate:lipoamide (rxn34254_c), EC 1.2.4.1
   Lipoamide + 2-Hydroxyethyl-ThPP <-> TPP + S-Acetyldihydrolipoamide  (cytosol)
   Genes: emn:M876_01180 or ego:BBD34_18245

17. DIHYDLIPACETRANS-RXN (rxn38077_c), EC 2.3.1.12
   Acetyl-CoA + Dihydrolipoamide <-> S-Acetyldihydrolipoamide + CoA  (cytosol)
   Genes: een:BBD30_16850 or nge:Natgr_3240

18. Gtp:Oxaloacetate Carboxy-Lyase (Adding Gtp;Phosphoenolpyruvate-Forming) (rxn00305_c), EC 4.1.1.32
   Oxaloacetate + GTP <-> CO2 + GDP + Phosphoenolpyruvate  (cytosol)
   Genes: tbm:BK010_04020

19. 14-3-2-protein (rxn37953_c), EC 4.2.1.11
   2-Phospho-D-glycerate <-> H2O + Phosphoenolpyruvate  (cytosol)
   Genes: elz:FCS00_12675

20. 2-Phospho-D-glycerate 2,3-phosphomutase (rxn35234_c), EC 5.4.2.1, 5.4.2.11, 5.4.2.12
   3-Phosphoglycerate <-> 2-Phospho-D-glycerate  (cytosol)
   Genes: ego:BBD34_00965 or rqi:C1M55_11805 or bacq:DOE78_12435 or mtp:Mthe_0987

21. Enzyme N6-(Dihydrolipoyl)Lysine:Nad+ Oxidoreductase; Dihydrolipoyl Dehydrogenase (rxn31329_c), EC 1.8.1.4
   Dihydrolipoamide-E + NAD <-> NADH + H+ + Enzyme N6-(lipoyl)lysine  (cytosol)
   Genes: ego:BBD34_01120 or ego:BBD34_01790 or elz:FCS00_06615

22. ALCOHOL-DEHYDROG-RXN (rxn38034_c), EC 1.1.1.1, 1.1.1.71
   Ethanol + NAD <-> NADH + H+ + Acetaldehyde  (cytosol)
   Genes: calo:Cal7507_3911 or clac:EG342_11865 or hya:HY04AAS1_1631 or lfu:HR49_11570 or btw:BF38_4662

23. Aldehyde Dehydrogenase, Putative / Antiquitin, Putative (rxn31363_c), EC 1.2.1.3, 1.2.1.4, 1.2.1.5
   H2O + NADP + Acetaldehyde <-> NADPH + Acetate + 2 H+  (cytosol)
   Genes: ego:BBD34_05160

24. Acetyl-Coa Synthetase (rxn30338_c), EC 6.2.1.1
   ATP + CoA + Acetate -> PPi + AMP + Acetyl-CoA + H+  (cytosol)
   Genes: een:BBD30_16550

25. Aldehyde Dehydrogenase, Putative (Aldh) (rxn31362_c), EC 1.2.1.3, 1.2.1.5
   H2O + NAD + Acetaldehyde <-> NADH + Acetate + 2 H+  (cytosol)
   Genes: elb:VO54_00618

26. Itp:Oxaloacetate Carboxy-Lyase (Adding Itp; Phosphoenolpyruvate-Forming) (rxn00519_c), EC 4.1.1.32
   Oxaloacetate + ITP -> CO2 + Phosphoenolpyruvate + IDP  (cytosol)
   Genes: tbm:BK010_04020

27. Aldose 1-epimerase (rxn34185_c), EC 5.1.3.3
   D-Glucose <-> beta-D-Glucose  (cytosol)
   Genes: ego:BBD34_15340

Genes: elb:VO54_03777, myl:C3E77_01360, ego:BBD34_07880, elb:VO54_02164, elz:FCS00_14105, emn:M876_01180, ego:BBD34_18245, emn:M876_14240, scou:SCORR_v1c07590, emn:M876_10175, ego:BBD34_07915, ego:BBD34_00965, rqi:C1M55_11805, bacq:DOE78_12435, mtp:Mthe_0987, ego:BBD34_01120, ego:BBD34_01790, elz:FCS00_06615, calo:Cal7507_3911, clac:EG342_11865, hya:HY04AAS1_1631, lfu:HR49_11570, btw:BF38_4662, elb:VO54_02260, mlp:MLM_2537, een:BBD30_16850, nge:Natgr_3240, een:BBD30_16550, ego:BBD34_15265, splb:SFPGR_17730, ego:BBD34_08500, tbm:BK010_04020, eao:BD94_0725, elz:FCS00_12675, ego:BBD34_05160, elz:FCS00_10735, ego:BBD34_12545, elz:FCS00_11190, elb:VO54_00618, elb:VO54_03507, ego:BBD34_15340